AGORA2 Citrobacter koseri ATCC BAA 895: Vitamin B12 metabolism
Organism: Citrobacter koseri ATCC BAA 895
34 reactions and 33 genes.

reaction | equation | compartment | EC | gene rule | PMID
CBIAT: Cobinamide adenyltransferase | ATP + Cobinamide + H+ <-> Adenosyl cobinamide + triphosphate(5-) | cytosol | 2.5.1.17 | (6666666.58943.peg.1173 or 6666666.58943.peg.2083) or 6666666.58943.peg.690 | -
ADOCBIK: Adenosyl cobinamide kinase | Adenosyl cobinamide + ATP -> Adenosyl cobinamide phosphate + ADP + H+ | cytosol | 2.7.1.156 | 6666666.58943.peg.722 | -
ACBIPGT: Adenosyl cobinamide phosphate guanyltransferase | Adenosyl cobinamide phosphate + GTP + H+ -> Adenosine-GDP-cobinamide + Diphosphate | cytosol | 2.7.1.156 | 290338.8.703_35.peg | -
ADOCBLS: Adenosylcobalamin 5-phosphate synthase | Adenosine-GDP-cobinamide + N1-(alpha-D-ribosyl)-5,6-dimethylbenzimidazole -> Adenosylcobalamin + GMP + H+ | cytosol | 3.1.3.73 | 290338.8.704_37.peg | -
CBLAT: cob(I)alamin adenosyltransferase | ATP + Cob(I)alamin + H+ <-> Adenosylcobalamin + triphosphate(5-) | cytosol | 2.5.1.17 | (6666666.58943.peg.1173 or 6666666.58943.peg.2083) or 6666666.58943.peg.690 | -
ADOCBIK2: Adenosyl cobinamide kinase (GTP) | Adenosyl cobinamide + GTP -> Adenosyl cobinamide phosphate + GDP + H+ | cytosol | 2.7.1.156 | 6666666.58943.peg.722 | -
CBL2D: NADH cobIIalamin oxidoreductase | 2 Cob(I)alamin + H+ + NAD+ <-> 2 Cob(II)alamin + NADH | cytosol | 1.16.1.4 | 6666666.58943.peg.687 | -
CPC3MT: precorrin-3B C17-methyltransferase | S-Adenosyl-L-methionine + cobalt-precorrin 3 -> S-Adenosyl-L-homocysteine + cobalt-precorrin 4 | cytosol | 2.1.1.131 | 290338.8.693_9.peg or 290338.8.694_9.peg | -
CPC5MT: precorrin-5 C1-methyltransferase | S-Adenosyl-L-methionine + cobalt-precorrin 5 + H2O -> Acetaldehyde + S-Adenosyl-L-homocysteine + cobalt-precorrin 6 + H+ | cytosol | 2.1.1.- | 6666666.58943.peg.712 | -
CPC6R: precorrin-6A reductase | cobalt-precorrin 6 + H+ + NADPH -> cobalt-dihydro-precorrin 6 + NADP+ | cytosol | 1.3.1.54 | 290338.8.695_15.peg | -
CPC6MT: precorrin-6Y C5,15-methyltransferase (decarboxylating) | 2 S-Adenosyl-L-methionine + cobalt-dihydro-precorrin 6 -> 2 S-Adenosyl-L-homocysteine + CO2 + cobalt-precorrin 8 + H+ | cytosol | 2.1.1.132 | 290338.8.690_21.peg | -
CPC8MM: precorrin-8X methylmutase | cobalt-precorrin 8 <-> Cobyrinate | cytosol | 5.4.1.2 | 290338.8.688_24.peg | -
CYRDAS: Cob(II)yrinate a,c-diamide synthase (glutamine-hydrolysing) | 2 ATP + Cobyrinate + 2 L-glutamine + H2O -> 2 ADP + Cob(II)yrinate a,c diamide + 2 L-glutamate + H+ + Diphosphate | cytosol | 6.3.1.- | 290338.8.686_27.peg | -
CPC5MT2: Precorrin-5 C1-methyltransferase, step 2 | S-Adenosyl-L-methionine + Cobalt-precorrin-5b -> S-Adenosyl-L-homocysteine + cobalt-precorrin 6 | cytosol | - | 290338.8.689_13.peg | -
CPPPGO2: Oxygen Independent coproporphyrinogen-III oxidase | 2 S-Adenosyl-L-methionine + Coproporphyrinogen III -> 2 CO2 + 2 5-Deoxyadenosine + 2 L-methionine + Protoporphyrinogen IX | cytosol | 1.3.99.22 | 6666666.58943.peg.2713 | -
PPPGO3: protoporphyrinogen oxidase (anaerobic) | 3 Fumarate + Protoporphyrinogen IX -> Protoporphyrin + 3 Succinate | cytosol | 1.3.3.4 | 6666666.58943.peg.164 | -
CYRDAAT: cob(I)yrinic acid a,c-diamide adenosyltransferase | ATP + Cob(I)yrinate a,c diamide + H+ -> Adenosyl cobyrinate diamide + triphosphate(5-) | cytosol | 2.5.1.17 | 290338.8.1139_31.peg or 290338.8.2022_31.peg or 290338.8.284_31.peg or 290338.8.671_31.peg | -
ADCYRS: adenosylcobyric acid synthase (glutamine-hydrolysing) | Adenosyl cobyrinate diamide + 4 ATP + 4 L-glutamine + 4 H2O -> adenosyl-cobyric acid + 4 ADP + 4 L-glutamate + 4 H+ + 4 phosphate | cytosol | 6.3.5.10 | 290338.8.702.peg | -
ADCPS1: adenosylcobinamide-phosphate synthase | adenosyl-cobyric acid + 1-Aminopropan-2-ol + ATP -> Adenosyl cobinamide + ADP + H+ + phosphate | cytosol | 6.3.1.10 | 290338.8.1630.peg or 290338.8.703_35.peg | -
ADCPS2: adenosylcobinamide-phosphate synthase | adenosyl-cobyric acid + D-1-Aminopropan-2-ol O-phosphate + ATP -> Adenosyl cobinamide phosphate + ADP + H+ + phosphate | cytosol | 6.3.1.10 | 290338.8.687.peg | -
LTHRK: L threonine kinase | ATP + L-threonine -> ADP + H+ + L-Threonine O-3-phosphate | cytosol | 2.7.1.177 | 6666666.58943.peg.682 | -
THRPD: threonine-phosphate decarboxylase | H+ + L-Threonine O-3-phosphate -> D-1-Aminopropan-2-ol O-phosphate + CO2 | cytosol | 4.1.1.81 | 290338.8.2091.peg | -
PC17M: precorrin-3B C17-methyltransferase | S-Adenosyl-L-methionine + Precorrin 3B -> S-Adenosyl-L-homocysteine + 3 H+ + Precorrin 4 | cytosol | 2.1.1.131 | 290338.8.693_9.peg or 290338.8.694_9.peg | -
PC11M: precorrin-4 C11-methyltransferase | S-Adenosyl-L-methionine + Precorrin 4 -> S-Adenosyl-L-homocysteine + H+ + Precorrin 5 | cytosol | 2.1.1.133 | 290338.8.692.peg | -
PC6AR: precorrin-6A reductase | H+ + NADPH + Precorrin 6A -> NADP+ + Precorrin 6B | cytosol | 1.3.1.54 | 290338.8.695_15.peg | -
PC6YM: precorrin-6Y C5,15-methyltransferase (decarboxylating) | 2 S-Adenosyl-L-methionine + Precorrin 6B -> 2 S-Adenosyl-L-homocysteine + CO2 + 2 H+ + Precorrin 8 | cytosol | 2.1.1.132 | 290338.8.691_17.peg | -
PC8XM: precorrin-8X methylmutase | H+ + Precorrin 8 -> Hydrogenobyrinate | cytosol | 5.4.1.2 | 290338.8.688_24.peg | -
R05224: Hydrogenobyrinate  <=> Hydrogenobyrinate a,c diamide | 2 ATP + 2 L-glutamine + H2O + Hydrogenobyrinate -> 2 ADP + 2 L-glutamate + H+ + Hydrogenobyrinate a,c diamide + Diphosphate | cytosol | 6.3.5.9, 6.3.5.11 | 290338.8.686_27.peg | -
RZ5PP: alpha-ribazole 5-phosphate phosphatase | N1-(5-Phospho-alpha-D-ribosyl)-5,6-dimethylbenzimidazole + H2O -> phosphate + N1-(alpha-D-ribosyl)-5,6-dimethylbenzimidazole | cytosol | 3.1.3.- | 6666666.58943.peg.2157 | -
UPP3MT: uroporphyrinogen methyltransferase | 2 S-Adenosyl-L-methionine + Uroporphyrinogen III -> 2 S-Adenosyl-L-homocysteine + dihydrosirohydrochlorin + H+ | cytosol | 2.1.1.107 | 6666666.58943.peg.4122 | -
PC20M: precorrin-2 C20-methyltransferase | S-Adenosyl-L-methionine + dihydrosirohydrochlorin -> S-Adenosyl-L-homocysteine + H+ + Precorrin 3 A | cytosol | 2.1.1.130 | 290338.8.697.peg | -
SHCHD2: sirohydrochlorin dehydrogenase (NAD) | dihydrosirohydrochlorin + NAD+ -> H+ + NADH + sirohydrochlorin | cytosol | 1.3.1.76, 2.1.1.107 | 290338.8.3999_1.peg or 290338.8.3999_1.peg | -
SHCHCC2: sirohydrochlorin cobaltochelatase, irreversible | Co2+ + sirohydrochlorin -> cobalt-precorrin 2 + H+ | cytosol | 4.99.1.3 | 290338.8.696_3.peg | -
SHCHF: sirohydrochlorin ferrochelatase | Fe2+ + sirohydrochlorin -> 3 H+ + Siroheme | cytosol | 2.1.1.107, 1.3.1.76, 4.99.1.4 | 6666666.58943.peg.4122 | -

Genes: 290338.8.703_35.peg, 290338.8.1630.peg, 290338.8.687.peg, 290338.8.702.peg, 6666666.58943.peg.722, 290338.8.704_37.peg, 6666666.58943.peg.1173, 6666666.58943.peg.2083, 6666666.58943.peg.690, 6666666.58943.peg.687, 290338.8.693_9.peg, 290338.8.694_9.peg, 6666666.58943.peg.712, 290338.8.689_13.peg, 290338.8.690_21.peg, 290338.8.695_15.peg, 290338.8.688_24.peg, 6666666.58943.peg.2713, 290338.8.1139_31.peg, 290338.8.2022_31.peg, 290338.8.284_31.peg, 290338.8.671_31.peg, 290338.8.686_27.peg, 6666666.58943.peg.682, 290338.8.692.peg, 290338.8.697.peg, 290338.8.691_17.peg, 6666666.58943.peg.164, 6666666.58943.peg.2157, 290338.8.696_3.peg, 290338.8.3999_1.peg, 6666666.58943.peg.4122, 290338.8.2091.peg